Peroxisome - Petromyzon marinus (sea lamprey)
KEGG pathway pmrn04146
Organism: Petromyzon marinus (sea lamprey) (Eukaryotes > Animals > other Vertebrates > Jawless fishes)
Projected from a reference pathway through KEGG orthologs, so not all of it need apply to this organism.
Class: Cellular Processes > Transport and catabolism

Peroxisomes are essential organelles that play a key role in redox signalling and lipid homeostasis. They contribute to many crucial metabolic processes such as fatty acid oxidation, biosynthesis of ether lipids and free radical detoxification. The biogenesis of peroxisomes starts with the early peroxins PEX3, PEX16 and PEX19 and proceeds via several steps. The import of membrane proteins into peroxisomes needs PEX19 for recognition, targeting and insertion via docking at PEX3. Matrix proteins in the cytosol are recognized by peroxisomal targeting signals (PTS) and transported to the docking complex at the peroxisomal membrane. Peroxisomes' deficiencies lead to severe and often fatal inherited peroxisomal disorders (PD). PDs are usually classified in two groups. The first group is disorders of peroxisome biogenesis which include Zellweger syndrome, and the second group is single peroxisomal enzyme deficiencies.

[Interactions and regulation (reference wiring, genes placed by orthology)]
PEX1 is linked to PEX6 (relation type not given).
PEX6 is linked to PEX26 (relation type not given).
PEX7 is linked to PEX5L/116950550 [PEX5] (relation type not given).
PEX5L/116950550 [PEX5] is linked to 116947637 [PEX14] (relation type not given).
PEX13 is linked to 116947637 [PEX14] (relation type not given).

[Genes]
IDH1 (116943974): isocitrate dehydrogenase [NADP] cytoplasmic [K00031; EC 1.1.1.42]
IDH2 (116954977): isocitrate dehydrogenase [NADP], mitochondrial [K00031; EC 1.1.1.42]
XDH (116947936): xanthine dehydrogenase/oxidase [K00106; EC 1.17.1.4, 1.17.3.2]
116953590: xanthine dehydrogenase-like [K00106; EC 1.17.1.4, 1.17.3.2]
ACOX3 (116940501): peroxisomal acyl-coenzyme A oxidase 3 isoform X1 [K00232; EC 1.3.3.6]
ACOX1 (116955085): LOW QUALITY PROTEIN: peroxisomal acyl-coenzyme A oxidase 1-like [K00232; EC 1.3.3.6]
DDO (116942281): D-aspartate oxidase isoform X1 [K00272; EC 1.4.3.1]
DAO (116939110): D-amino-acid oxidase isoform X1 [K00273; EC 1.4.3.3]
PIPOX (116939198): peroxisomal sarcosine oxidase isoform X1 [K00306; EC 1.5.3.1, 1.5.3.7]
116938876: peroxisomal N(1)-acetyl-spermine/spermidine oxidase-like [K00308; EC 1.5.3.13]
PAOX (116941302): peroxisomal N(1)-acetyl-spermine/spermidine oxidase [K00308; EC 1.5.3.13]
116938767: phytanoyl-CoA dioxygenase, peroxisomal-like isoform X1 [K00477; EC 1.14.11.18]
PHYH (116942344): phytanoyl-CoA dioxygenase, peroxisomal [K00477; EC 1.14.11.18]
116947152: phytanoyl-CoA dioxygenase, peroxisomal-like [K00477; EC 1.14.11.18]
116944801: carnitine O-acetyltransferase-like isoform X1 [K00624; EC 2.3.1.7]
116953273: carnitine O-acetyltransferase-like [K00624; EC 2.3.1.7]
116955344: carnitine O-acetyltransferase-like [K00624; EC 2.3.1.7]
GNPAT (116947732): dihydroxyacetone phosphate acyltransferase [K00649; EC 2.3.1.42]
AGPS (116943936): alkyldihydroxyacetonephosphate synthase, peroxisomal isoform X1 [K00803; EC 2.5.1.26]
AGXT (116946873): serine--pyruvate aminotransferase [K00830; EC 2.6.1.44, 2.6.1.45, 2.6.1.51]
MLYCD (116956034): malonyl-CoA decarboxylase, mitochondrial [K01578; EC 4.1.1.9]
HMGCL (116945260): hydroxymethylglutaryl-CoA lyase, mitochondrial isoform X1 [K01640; EC 4.1.3.4]
AMACR (116950688): alpha-methylacyl-CoA racemase isoform X1 [K01796; EC 5.1.99.4]
ACSL1 (116940276): long-chain-fatty-acid--CoA ligase 1 [K01897; EC 6.2.1.3]
116951088: long-chain-fatty-acid--CoA ligase 1-like isoform X1 [K01897; EC 6.2.1.3]
116954528: long-chain-fatty-acid--CoA ligase 4-like [K01897; EC 6.2.1.3]
116956244: long-chain-fatty-acid--CoA ligase 4-like [K01897; EC 6.2.1.3]
116958046: long-chain-fatty-acid--CoA ligase 4-like isoform X1 [K01897; EC 6.2.1.3]
NUDT13 (116940175): nucleoside diphosphate-linked moiety X motif 13 isoform X1 [K03426; EC 3.6.1.22]
CAT (116951816): catalase [K03781; EC 1.11.1.6]
SOD2 (116952960): superoxide dismutase [Mn], mitochondrial [K04564; EC 1.15.1.1]
SOD1 (116937517): superoxide dismutase [Cu-Zn] [K04565; EC 1.15.1.1]
116949288: ATP-binding cassette sub-family D member 1-like [K05676; EC 7.6.2.4]
ABCD3 (116938601): ATP-binding cassette sub-family D member 3 isoform X1 [K05677; EC 7.6.2.4]
ABCD4 (116939505): ATP-binding cassette sub-family D member 4 isoform X1 [K05678; EC 7.6.2.8]
CROT (116941119): peroxisomal carnitine O-octanoyltransferase [K05940; EC 2.3.1.137]
PEX2 (116952099): peroxin-2 [K06664; EC 2.3.2.27, 2.3.2.36]
ACAA1 (116938629): 3-ketoacyl-CoA thiolase, peroxisomal [K07513; EC 2.3.1.16]
PECR (116938637): peroxisomal trans-2-enoyl-CoA reductase [K07753; EC 1.3.1.38]
EPHX2 (116946627): bifunctional epoxide hydrolase 2 isoform X1 [K08726; EC 3.3.2.10, 3.1.3.76]
PRDX5 (116947188): peroxiredoxin-5, mitochondrial isoform X1 [K11187; EC 1.11.1.24]
HAO1 (116939726): hydroxyacid oxidase 1 isoform X1 [K11517; EC 1.1.3.15]
ACOT8 (116954235): acyl-coenzyme A thioesterase 8 isoform X1 [K11992; EC 3.1.2.27]
HACL1 (116948202): LOW QUALITY PROTEIN: 2-hydroxyacyl-CoA lyase 1 [K12261; EC 4.1.2.63]
HSD17B4 (116938080): peroxisomal multifunctional enzyme type 2 [K12405; EC 1.1.1.-, 4.2.1.107, 4.2.1.119]
116947863: delta(3,5)-Delta(2,4)-dienoyl-CoA isomerase, mitochondrial-like isoform X1 [K12663; EC 5.3.3.21]
ECH1 (116947864): delta(3,5)-Delta(2,4)-dienoyl-CoA isomerase, mitochondrial isoform X1 [K12663; EC 5.3.3.21]
DECR2 (116949615): peroxisomal 2,4-dienoyl-CoA reductase isoform X1 [K13237; EC 1.3.1.124]
116945825: enoyl-CoA delta isomerase 2, mitochondrial-like [K13239; EC 5.3.3.8]
ECI2 (116945826): enoyl-CoA delta isomerase 2, mitochondrial-like [K13239; EC 5.3.3.8]
PMVK (116953566): phosphomevalonate kinase isoform X1 [K13273; EC 2.7.4.2]
116942115: peroxiredoxin-2-like isoform X1 [K13279; EC 1.11.1.24]
116948963: peroxiredoxin-2-like [K13279; EC 1.11.1.24]
GSTK1 (116957808): glutathione S-transferase kappa 1 [K13299; EC 2.5.1.18]
PEX16 (116948056): peroxin-16 [K13335]
PEX3 (116937173): peroxisomal biogenesis factor 3 isoform X1 [K13336]
PEX19 (116938089): peroxin-19 [K13337]
PEX1 (116943735): peroxisome biogenesis factor 1 isoform X1 [K13338; EC 3.6.4.-]
PEX6 (116939770): peroxisome biogenesis factor 6 isoform X1 [K13339; EC 3.6.4.-]
PEX26 (116952789): peroxin-26 [K13340]
PEX7 (116952904): peroxin-7 [K13341]
PEX5L (116946926): PEX5-related protein [K13342]
116950550: peroxisomal targeting signal 1 receptor-like isoform X1 [K13342]
116947637: peroxisomal membrane protein PEX14-like isoform X1 [K13343]
PEX13 (116948413): peroxin-13 [K13344]
PEX12 (116950182): peroxin-12 [K13345]
PEX10 (116946995): peroxin-10 [K13346; EC 2.3.2.27]
MPV17 (116942591): protein Mpv17 [K13348]
116954432: protein Mpv17 [K13348]
MPV17L (116949717): Mpv17-like protein [K13349]
PXMP4 (116951087): peroxisomal membrane protein 4 [K13350]
116955002: peroxin-11A [K13351]
116950599: peroxin-11B [K13352]
SLC25A17 (116946118): solute carrier family 25 (peroxisomal adenine nucleotide transporter), member 17 [K13354]
NUDT19 (116956082): nucleoside diphosphate-linked moiety X motif 19 [K13355; EC 3.6.1.77]
116939949: fatty acyl-CoA reductase 1-like [K13356; EC 1.2.1.84]
NUDT7 (116939400): peroxisomal coenzyme A diphosphatase NUDT7 [K17879; EC 3.6.1.77]
